COCH
Organism: Homo sapiens
Evidence: text mining, prediction, high-throughput screens or automatic expansion of pathway diagrams; not curated as such by hand
Identifier: O43405
Protein name: Cochlin

Text-mined or predicted regulation:
Transcription factors without a cited paper, each regulates transcription of COCH: CEBPA [HOCOMOCO, PAZAR, DoRothEA confidence C]; CTCF, E2F4, FOS, HNF4A, SPI1, STAT1, TFAP2C [PAZAR, DoRothEA confidence D]; EP300 [ENCODE-distal]; ZNF274 [ENCODE-proximal]